Organism: Coptotermes formosanus. Proteins placed by automatic annotation (unreviewed entries).

Sub-pathway: succinyl-CoA from propanoyl-CoA
Step 1 of 3: propionyl-CoA carboxylase (EC 6.4.1.3). Genes: Cfor_00551 (A0A6L2QAP5)
  propanoyl-CoA + hydrogencarbonate + ATP = (S)-methylmalonyl-CoA + ADP + phosphate + H(+) [RHEA:23720]

Pathway: propanoyl-CoA degradation (metabolic intermediate metabolism) in Coptotermes formosanus.
